5-phospho-alpha-D-ribose 1-diphosphate biosynthesis in Natribacillus halophilus

Class: Metabolic intermediate biosynthesis. Proteins placed by automatic annotation (unreviewed entries).

Sub-pathway: 5-phospho-alpha-D-ribose 1-diphosphate from D-ribose 5-phosphate (route I)
Step 1 of 1: ribose-phosphate diphosphokinase (EC 2.7.6.1). Genes: prs (SAMN04488123_1053, A0A1G8MT75), prs (SAMN04488123_11841, A0A1G8RJM6)
  D-ribose 5-phosphate + ATP = 5-phospho-alpha-D-ribose 1-diphosphate + AMP + H(+) [RHEA:15609]

Not placed at a step:
Member: phosphopentomutase (EC 5.4.2.7). Genes: deoB (SAMN04488123_101221, A0A1G8JHC2)
  2-deoxy-alpha-D-ribose 1-phosphate = 2-deoxy-D-ribose 5-phosphate [RHEA:27658]
  alpha-D-ribose 1-phosphate = D-ribose 5-phosphate [RHEA:18793]
